Organism: Anopheles coluzzii. Proteins placed by automatic annotation (unreviewed entries).

Member: molybdopterin synthase (EC 2.8.1.12). Genes: Mocs2 (A0A6E8W980)
  2 [molybdopterin-synthase sulfur-carrier protein]-C-terminal-Gly-aminoethanethioate + cyclic pyranopterin phosphate + H2O = molybdopterin + 2 [molybdopterin-synthase sulfur-carrier protein]-C-terminal Gly-Gly + 2 H(+) [RHEA:26333]
Member: molybdopterin molybdotransferase (EC 2.10.1.1); molybdopterin adenylyltransferase (EC 2.7.7.75). Genes: ACON002800 (A0A6E8VFF0)
  adenylyl-molybdopterin + molybdate = Mo-molybdopterin + AMP + H(+) [RHEA:35047]
  molybdopterin + ATP + H(+) = adenylyl-molybdopterin + diphosphate [RHEA:31331]
Member: cyclic pyranopterin monophosphate synthase (EC 4.6.1.17); GTP 3',8-cyclase (EC 4.1.99.22). Genes: ACON006072 (A0A6E8VNU1)
  (8S)-3',8-cyclo-7,8-dihydroguanosine 5'-triphosphate = cyclic pyranopterin phosphate + diphosphate [RHEA:49580]
  GTP + AH2 + S-adenosyl-L-methionine = (8S)-3',8-cyclo-7,8-dihydroguanosine 5'-triphosphate + 5'-deoxyadenosine + L-methionine + A + H(+) [RHEA:49576]
Other members. Genes: Mocs2 (A0A182L6X3)

Pathway: molybdopterin biosynthesis (cofactor biosynthesis) in Anopheles coluzzii.
